Acetyl-CoA biosynthesis in Anaerococcus lactolyticus ATCC 51172

Class: Metabolic intermediate biosynthesis. Proteins placed by automatic annotation (unreviewed entries).

Sub-pathway: acetyl-CoA from acetate
Step 1 of 2: acetate kinase (EC 2.7.2.1). Genes: ackA (HMPREF0072_0048, C2BCH8)
  acetate + ATP = acetyl phosphate + ADP [RHEA:11352]
